Organism: Acinetobacter tandoii DSM 14970 = CIP 107469. Proteins placed by automatic annotation (unreviewed entries).

Sub-pathway: isopentenyl diphosphate from 1-deoxy-D-xylulose 5-phosphate
Step 1 of 6: 1-deoxy-D-xylulose-5-phosphate reductoisomerase (EC 1.1.1.267). Genes: dxr (I593_02689, R9B0E9)
  2-C-methyl-D-erythritol 4-phosphate + NADP(+) = 1-deoxy-D-xylulose 5-phosphate + NADPH + H(+) [RHEA:13717]
Step 2 of 6: 2-C-methyl-D-erythritol 4-phosphate cytidylyltransferase (EC 2.7.7.60). Genes: ispD (I593_02737, R9AUJ6)
  2-C-methyl-D-erythritol 4-phosphate + CTP + H(+) = 4-CDP-2-C-methyl-D-erythritol + diphosphate [RHEA:13429]
Step 3 of 6: 4-(cytidine 5'-diphospho)-2-C-methyl-D-erythritol kinase (EC 2.7.1.148). Genes: ispE (I593_00659, R9B8B1)
  4-CDP-2-C-methyl-D-erythritol + ATP = 4-CDP-2-C-methyl-D-erythritol 2-phosphate + ADP + H(+) [RHEA:18437]
Step 4 of 6: 2-C-methyl-D-erythritol 2,4-cyclodiphosphate synthase (EC 4.6.1.12). Genes: ispF (I593_02741, R9AUQ0)
  4-CDP-2-C-methyl-D-erythritol 2-phosphate = 2-C-methyl-D-erythritol 2,4-cyclic diphosphate + CMP [RHEA:23864]
Step 5 of 6: (E)-4-hydroxy-3-methylbut-2-enyl-diphosphate synthase (flavodoxin) (EC 1.17.7.3). Genes: ispG (I593_01108, R9B4G0)
  (2E)-4-hydroxy-3-methylbut-2-enyl diphosphate + oxidized [flavodoxin] + H2O + 2 H(+) = 2-C-methyl-D-erythritol 2,4-cyclic diphosphate + reduced [flavodoxin] [RHEA:43604]
Step 6 of 6: 4-hydroxy-3-methylbut-2-enyl diphosphate reductase (EC 1.17.7.4). Genes: ispH (I593_03708, R9AK17)
  dimethylallyl diphosphate + 2 oxidized [2Fe-2S]-[ferredoxin] + H2O = (2E)-4-hydroxy-3-methylbut-2-enyl diphosphate + 2 reduced [2Fe-2S]-[ferredoxin] + 2 H(+) [RHEA:24825]
  isopentenyl diphosphate + 2 oxidized [2Fe-2S]-[ferredoxin] + H2O = (2E)-4-hydroxy-3-methylbut-2-enyl diphosphate + 2 reduced [2Fe-2S]-[ferredoxin] + 2 H(+) [RHEA:24488]

Pathway: isopentenyl diphosphate biosynthesis via DXP pathway (isoprenoid biosynthesis) in Acinetobacter tandoii DSM 14970 = CIP 107469.
